Protein homeostasis > autophagy > initiation complex > accessory component ATG101
Arabidopsis thaliana, MapMan bin assignment (MapMan store resource 532)

Identifier: 19.3.1.4
Parent bin: Protein homeostasis > autophagy > initiation complex

Genes assigned to this bin (1):
- AT5G66930 (meiotically up-regulated protein)
